Organism: Nonomuraea rubra. Proteins placed by automatic annotation (unreviewed entries).

Member: apolipoprotein N-acyltransferase (EC 2.3.1.269). Genes: lnt (HD593_006717, A0A7X0NYD3)
  N-terminal S-1,2-diacyl-sn-glyceryl-L-cysteinyl-[lipoprotein] + a glycerophospholipid = N-acyl-S-1,2-diacyl-sn-glyceryl-L-cysteinyl-[lipoprotein] + a 2-acyl-sn-glycero-3-phospholipid + H(+) [RHEA:48228]

Pathway: lipoprotein biosynthesis (N-acyl transfer) (protein modification) in Nonomuraea rubra.
